Phosphate and sulfur in Pseudorhodobacter wandonensis KCTC 23672
Subsystem of EMBL GEMs Pseudorhodobacter wandonensis KCTC 23672, a genome-scale metabolic model of Pseudorhodobacter wandonensis KCTC 23672. It holds 3 reactions and 1 gene.
The model file names no subsystems; reactions are grouped by the subsystem or pathway that their identifiers have in BiGG, VMH, KEGG or MetaCyc, so a group may be only a fragment of its pathway.

1. FmnRD dependent monooxygenase  methanesulfonate
   Methanesulfonate + O2 + Flavin mononucleotide reduced → Formaldehyde + FMN + H+ + H2O + Sulfite  (cytosol)
   Genes: WP_050522186.1

2. FMN dependent monooxygenase  hexanesulfonate
   O2 + Flavin mononucleotide reduced + Hexanesulfonate → FMN + H+ + H2O + Sulfite + Hexanal  (cytosol)
   Genes: WP_050522186.1

3. FMN dependent monooxygenase  taurine
   O2 + Taurine + Flavin mononucleotide reduced → FMN + H+ + H2O + Sulfite + Aminoacetaldehyde  (cytosol)
   Genes: WP_050522186.1